Organism: Mycobacterium bohemicum. Proteins placed by automatic annotation (unreviewed entries).

Sub-pathway: UDP-N-acetyl-alpha-D-glucosamine from N-acetyl-alpha-D-glucosamine 1-phosphate
Step 1 of 1: UDP-N-acetylglucosamine diphosphorylase (EC 2.7.7.23); glucosamine-1-phosphate N-acetyltransferase (EC 2.3.1.157). Genes: glmU (AWB93_13675, A0A1X1R2U0)
  N-acetyl-alpha-D-glucosamine 1-phosphate + UTP + H(+) = UDP-N-acetyl-alpha-D-glucosamine + diphosphate [RHEA:13509]
  alpha-D-glucosamine 1-phosphate + acetyl-CoA = N-acetyl-alpha-D-glucosamine 1-phosphate + CoA + H(+) [RHEA:13725]

Pathway: UDP-N-acetyl-alpha-D-glucosamine biosynthesis (nucleotide-sugar biosynthesis) in Mycobacterium bohemicum.
